A KEGG organism pathway
Organism: Marinobacter nanhaiticus (Prokaryotes > Bacteria > other Gammaproteobacteria > Marinobacter)
Genes are placed on KEGG's reference pathway by orthology. The organism may not use every step.
Only part of this genome's gene assignments is listed here.

[Reactions]
  5-Aminopentanoate <=> 5-Oxopentanoate. 5-Aminopentanoate + 2-Oxoglutarate <=> 5-Oxopentanoate + L-Glutamate (R02274, EC 2.6.1.48). Catalysed by 4-aminobutyrate aminotransferase / (S)-3-amino-2-methylpropionate transaminase / 5-aminovalerate transaminase: gabT (RE428_23810).
  Crotonoyl-CoA => (S)-3-Hydroxybutanoyl-CoA. (S)-3-Hydroxybutanoyl-CoA <=> Crotonoyl-CoA + H2O (R03026, EC 4.2.1.17). Catalysed by 3-hydroxyacyl-CoA dehydrogenase / enoyl-CoA hydratase / 3-hydroxybutyryl-CoA epimerase / enoyl-CoA isomerase: fadB (RE428_22160).
  (S)-3-Hydroxybutanoyl-CoA <=> Acetoacetyl-CoA. (S)-3-Hydroxybutanoyl-CoA + NAD+ <=> Acetoacetyl-CoA + NADH + H+ (R01975, EC 1.1.1.35). Catalysed by 3-hydroxyacyl-CoA dehydrogenase / enoyl-CoA hydratase / 3-hydroxybutyryl-CoA epimerase / enoyl-CoA isomerase: fadB.
  Delta1-Piperideine-2-carboxylate => L-Pipecolate. L-Pipecolate + NADP+ <=> Delta1-Piperideine-2-carboxylate + NADPH + H+ (R02203, EC 1.5.1.21). Catalysed by delta1-piperideine-2-carboxylate reductase: lhpD (RE428_41090).
  [Dihydrolipoyllysine-residue succinyltransferase] S-glutaryldihydrolipoyllysine => Glutaryl-CoA. Glutaryl-CoA + Enzyme N6-(dihydrolipoyl)lysine <=> CoA + [Dihydrolipoyllysine-residue succinyltransferase] S-glutaryldihydrolipoyllysine (R02571, EC 2.3.1.61). Catalysed by 2-oxoglutarate dehydrogenase E2 component (dihydrolipoamide succinyltransferase): odhB (RE428_22270).
  Enzyme N6-(dihydrolipoyl)lysine => Enzyme N6-(lipoyl)lysine. Enzyme N6-(dihydrolipoyl)lysine + NAD+ <=> Enzyme N6-(lipoyl)lysine + NADH + H+ (R07618, EC 1.8.1.4). Catalysed by dihydrolipoyl dehydrogenase: lpdA_1 (RE428_22280), lpdA_2 (RE428_23480), RE428_44220.

Name of this pathway: Lysine degradation - Marinobacter nanhaiticus
KEGG pathway mnk00310
Class: Metabolism > Amino acid metabolism
